Organism: Mus musculus (translated from human by orthology)

Regulation collected from pathway and interaction resources:
Signalling regulators without a cited paper, each inhibits [this gene product]: Hdgf [Wang]
Ar (Androgen receptor) regulates transcription of [this gene product] [HTRIdb; PMID 20610535]
Hdgf (Hepatoma-derived growth factor) represses transcription of [this gene product] [ExTRI, TRRUST; PMID 19162039]
Mef2c induces transcription of [this gene product] [ExTRI, Pavlidis2021; PMID 15890826]
Srf (Serum response factor) induces transcription of [this gene product] [ExTRI, NTNU.Curated; PMID 19783823]
Binding partners, no direction known: Adss2 [HINT, IntAct, Lit-BM-17; PMID 33961781, 23455924]; Bhlhe40 [HuRI, IntAct; PMID 25416956, 29892012, 31515488, 32296183]; Fam204a [HuRI, IntAct; PMID 23455924, 32296183]; Utp14a [HuRI, IntAct; PMID 23455924, 32296183]

Target: Smyd1
Identifier: P97443
Protein name: Histone-lysine N-methyltransferase Smyd1